Adenosylcobalamin biosynthesis in Rhodanobacter thiooxydans

Class: Cofactor biosynthesis. Proteins placed by automatic annotation (unreviewed entries).

Sub-pathway: adenosylcobalamin from cob(II)yrinate a,c-diamide
Step 2 of 7: corrinoid adenosyltransferase (EC 2.5.1.17). Genes: RHOFW104T7_13705 (A0A154QGW2)
  2 cob(II)yrinate a,c diamide + reduced [electron-transfer flavoprotein] + 2 ATP = 2 adenosylcob(III)yrinate a,c-diamide + 2 triphosphate + oxidized [electron-transfer flavoprotein] + 3 H(+) [RHEA:11528]
  2 cob(II)alamin + reduced [electron-transfer flavoprotein] + 2 ATP = 2 adenosylcob(III)alamin + 2 triphosphate + oxidized [electron-transfer flavoprotein] + 3 H(+) [RHEA:28671]

Sub-pathway: precorrin-2 from uroporphyrinogen III
Step 1 of 1: uroporphyrinogen-III C-methyltransferase (EC 2.1.1.107); precorrin-2 dehydrogenase (EC 1.3.1.76); sirohydrochlorin ferrochelatase (EC 4.99.1.4). Genes: cysG (RHOFW104T7_13350, A0A154QH01)
  uroporphyrinogen III + 2 S-adenosyl-L-methionine = precorrin-2 + 2 S-adenosyl-L-homocysteine + H(+) [RHEA:32459]
  precorrin-2 + NAD(+) = sirohydrochlorin + NADH + 2 H(+) [RHEA:15613]
  siroheme + 2 H(+) = sirohydrochlorin + Fe(2+) [RHEA:24360]
